Organism: Populus trichocarpa
Source: MapMan bin assignment (PLAZA 5.0)

Genes assigned to this bin (1):
- LOC7454371 (probable jasmonic acid carboxyl methyltransferase 2)

MapMan bin: Phytohormone action > jasmonic acid > conjugation and degradation > SAM-dependent carboxyl methyltransferase
Identifier: 11.7.3.1
Parent bin: Phytohormone action > jasmonic acid > conjugation and degradation
